L-isoleucine biosynthesis II in Saccharina japonica
Subsystem of 16bestgem Saccharina japonica, a genome-scale metabolic model of Saccharina japonica. It holds 4 reactions and 8 genes.

reaction | equation | compartment | EC | gene rule | PMID
ACETOOHBUTSYN-RXN: 2-aceto-2-hydroxy-butyrate synthase | H+ + pyruvate + 2-oxobutanoate → (S)-2-aceto-2-hydroxybutanoate + CO2 | cytosol | - | SJ16215 | -
BRANCHED-CHAINAMINOTRANSFERILEU-RXN: L-Isoleucine:2-oxoglutarate aminotransferase | L-isoleucine + 2-oxoglutarate ⇌ L-glutamate + (3S)-3-methyl-2-oxopentanoate | cytosol | - | (SJ04586) or (SJ06412) or (SJ17677 and SJ03555) or (SJ17677) or (SJ03555) | -
DIHYDROXYMETVALDEHYDRAT-RXN: 2,3-Dihydroxy-3-methylvalerate dehydratase | (R)-2,3-dihydroxy-3-methylpentanoate → (3S)-3-methyl-2-oxopentanoate + H2O | cytosol | - | SJ19719 | -
R-2-METHYLMALATE-DEHYDRATASE-RXN: (R)-2-Methylmalate hydro-lyase | (R)-citramalate ⇌ citraconate + H2O | cytosol | - | (SJ09771) or (SJ22396) | -

Genes: SJ16215, SJ04586, SJ06412, SJ17677, SJ03555, SJ19719, SJ09771, SJ22396